Organism: Shimia abyssi. Proteins placed by automatic annotation (unreviewed entries).

Member: UDP-glucose 4-epimerase (EC 5.1.3.2). Genes: CLV88_11395 (A0A2P8F8H3)
  UDP-alpha-D-glucose = UDP-alpha-D-galactose [RHEA:22168]

Pathway: galactose metabolism (carbohydrate metabolism) in Shimia abyssi.
